Organism: Rathayibacter toxicus 70137, genome GCF_000875675.1 (Actinomycetota); 10 of 16 orthologous groups of one pathway present.

- GltA, Citrate synthase (COG0372; EC 2.3.3.16): TI83_RS08120 (WP_042734653.1, 426 aa)
- AcnA, Aconitase A (COG1048; EC 4.2.1.3): TI83_RS06305 (WP_042734071.1, 937 aa)
- Icd, Isocitrate dehydrogenase (COG0538; EC 1.1.1.42): TI83_RS03105 (WP_027692515.1, 405 aa)
- LeuB, Isocitrate dehydrogenase (COG0473; EC 1.1.1.42): TI83_RS00300 (WP_027692267.1, 370 aa), TI83_RS04195 (WP_027692299.1, 349 aa)
- SucA, 2-oxoglutarate dehydrogenase complex, dehydrogenase (E1) component (COG0567; EC 1.2.4.2): TI83_RS08500 (WP_042734669.1, 1238 aa)
- SucD, Succinyl-CoA synthetase, alpha subunit (COG0074; EC 6.2.1.5): TI83_RS03080 (WP_027692519.1, 295 aa)
- SucC, Succinyl-CoA synthetase, beta subunit (COG0045; EC 6.2.1.5): TI83_RS03075 (WP_027692520.1, 387 aa)
- SdhA, Succinate dehydrogenase, flavoprotein subunit (COG1053; EC 1.3.5.1): TI83_RS09045 (WP_228452433.1, 580 aa)
- SdhB/FrdB, Succinate dehydrogenase, Fe-S protein subunit (COG0479; EC 1.3.5.1): TI83_RS09050 (WP_027691771.1, 253 aa)
- FumC, Fumarase hydratase, class II (COG0114; EC 4.2.1.2): TI83_RS08310 (WP_027691669.1, 471 aa)
Not found in this genome: AcnB (COG1049), IcdM (COG2838), TtdA (COG1951), FumA (COG1838), Mdh (COG0039), AllD (COG2055)

Pathway or system: TCA cycle.
